Oxidative Phosphorylation in Bacillus subterraneus MITOT1
Subsystem of EMBL GEMs Bacillus subterraneus MITOT1, a genome-scale metabolic model of Bacillus subterraneus MITOT1. It holds 13 reactions and 14 genes.
The model file names no subsystems; reactions are grouped by the subsystem or pathway that their identifiers have in BiGG, VMH, KEGG or MetaCyc, so a group may be only a fragment of its pathway.

- 2 H+ [cytosol] + Ubiquinone-8 [cytosol] + Formate [periplasm] => Ubiquinol-8 [cytosol] + CO2 [periplasm] + H+ [periplasm]. Formate dehydrogenase (quinone-8) (periplasm), encoded by WP_044393669.1 and WP_044393671.1.
- 2 H+ [cytosol] + Menaquinone 8 [cytosol] + Formate [periplasm] => Menaquinol 8 [cytosol] + CO2 [periplasm] + H+ [periplasm]. Formate Dehydrogenase (menaquinone-8) (periplasm), encoded by WP_044393669.1 and WP_044393671.1.
- Glycerol 3-phosphate + Ubiquinone-8 => Dihydroxyacetone phosphate + Ubiquinol-8 in the cytosol. Glycerol-3-phosphate dehydrogenase (ubiquinone-8), encoded by WP_084221822.1.
- Glycerol 3-phosphate + Menaquinone 8 => Dihydroxyacetone phosphate + Menaquinol 8 in the cytosol. Glycerol-3-phosphate dehydrogenase (menaquinone-8), encoded by WP_084221822.1.
- L-Lactate + Ubiquinone-8 => Pyruvate + Ubiquinol-8 in the cytosol. L-Lactate dehydrogenase (ubiquinone) (EC 1.1.2.3), encoded by WP_044394102.1 and WP_044394104.1 and WP_044394105.1.
- L-Lactate + Menaquinone 8 => Menaquinol 8 + Pyruvate in the cytosol. L-Lactate dehydrogenase (menaquinone) (EC 1.1.2.3), encoded by WP_044394102.1 and WP_044394104.1 and WP_044394105.1.
- H+ + Menaquinone 8 + NADH => Menaquinol 8 + NAD+ in the cytosol. NADH dehydrogenase (menaquinone-8 & 0 protons), encoded by WP_084221740.1.
- H+ + NADH + Ubiquinone-8 => NAD+ + Ubiquinol-8 in the cytosol. NADH dehydrogenase (ubiquinone-8 ), encoded by WP_084221740.1.
- 2 H+ [cytosol] + Nitrate [cytosol] + Ubiquinol-8 [cytosol] => H2O [cytosol] + Nitrite [cytosol] + Ubiquinone-8 [cytosol] + 2 H+ [periplasm]. Nitrate reductase (Ubiquinol-8) (periplasm), no gene assigned.
- H+ + NADPH + Oxidized thioredoxin => NADP+ + Reduced thioredoxin in the cytosol. Thioredoxin reductase (NADPH) (EC 1.8.1.9), encoded by WP_044390515.1 or WP_044391273.1 or WP_044391327.1 or WP_044392552.1 or WP_044393350.1 or WP_044394528.1 or WP_044394924.1.
- 2-Demethylmenaquinol 8 [cytosol] + Dimethyl sulfoxide [extracellular space] => 2-Demethylmenaquinone 8 [cytosol] + Dimethyl sulfide [extracellular space] + H2O [extracellular space]. Dimethyl sulfoxide reductase (Demethylmenaquinol 8), no gene assigned.
- 2-Demethylmenaquinone 8 + Glycerol 3-phosphate => 2-Demethylmenaquinol 8 + Dihydroxyacetone phosphate in the cytosol. Glycerol-3-phosphate dehydrogenase (demethylmenaquinone-8) (EC 1.1.99.5), encoded by WP_084221822.1.
- 2-Demethylmenaquinone 8 + H+ + NADH => 2-Demethylmenaquinol 8 + NAD+ in the cytosol. NADH dehydrogenase (demethylmenaquinone-8 & 0 protons), encoded by WP_084221740.1.